Prephenate biosynthesis in Desulfarculus baarsii DSM 2075

Class: Metabolic intermediate biosynthesis. Proteins placed by automatic annotation (unreviewed entries).

Sub-pathway: prephenate from chorismate
Step 1 of 1: chorismate mutase (EC 5.4.99.5); prephenate dehydratase (EC 4.2.1.51). Genes: Deba_0479 (E1QE66)
  chorismate = prephenate [RHEA:13897]
  prephenate + H(+) = 3-phenylpyruvate + CO2 + H2O [RHEA:21648]
